Carbohydrate metabolism > sucrose metabolism > translocation > sucrose transporter
Phyllostachys edulis, MapMan bin assignment (PLAZA 5.0)

Identifier: 3.1.3.1
Parent bin: Carbohydrate metabolism > sucrose metabolism > translocation

Genes assigned to this bin (2):
- PH02Gene35302
- PH02Gene16306
